Carbohydrate metabolism > nucleotide sugar biosynthesis > UDP-L-arabinose biosynthesis > UDP-L-arabinose mutase
Oryza sativa Japonica Group, MapMan bin assignment (MapMan store resource 541)

Identifier: 3.13.7.3
Parent bin: Carbohydrate metabolism > nucleotide sugar biosynthesis > UDP-L-arabinose biosynthesis

Genes assigned to this bin (3):
- LOC107280744 (probable inactive UDP-arabinopyranose mutase 2)
- LOC4333393 (UDP-arabinopyranose mutase 1-like)
- LOC4343849 (UDP-arabinopyranose mutase 3-like)
